# Coenzyme metabolism > iron-sulfur cluster assembly machinery > mitochondrial ISC system > transfer phase > scaffold protein (NFU4/5)

Organism: Spirodela polyrhiza
Source: MapMan bin assignment (PLAZA 5.0)

Genes assigned to this bin (1):
- Spipo13G0002000

Identifier: 7.11.2.2.2
Parent bin: Coenzyme metabolism > iron-sulfur cluster assembly machinery > mitochondrial ISC system > transfer phase
